AGORA2 Clostridium perfringens WAL 14572: CoA synthesis
Organism: Clostridium perfringens WAL 14572
10 reactions and 11 genes.

1. 2 dehydropantoate formaldehyde lyase 3 methyl 2 oxobutanoate forming (2DHPL)
   2-Dehydropantoate ⇌ 3-methyl-2-oxobutanoate + formaldehyde  (cytosol)
   Genes: HMPREF9476_RS00530

2. acyl-carrier protein synthase (ACPS1), EC 2.7.8.7
   apoprotein + Coenzyme A → acyl carrier protein + proton + adenosine 3,5-bismonophosphate(4-)  (cytosol)
   Genes: HMPREF9476_RS10935 or (HMPREF9476_RS08060 or ppdK [WP_003455045.1])

3. 2-dehydropantoate 2-reductase (DPR), EC 1.1.1.169
   2-Dehydropantoate + proton + Nicotinamide adenine dinucleotide phosphate - reduced → Nicotinamide adenine dinucleotide phosphate + (R)-Pantoate  (cytosol)
   Genes: 742739.3.228.peg

4. Pantothenate Kinase (PNTK), EC 2.7.1.33
   ATP + (R)-Pantothenate → D-4-Phosphopantothenate + ADP + proton  (cytosol)
   Genes: 742739.3.2522_9.peg

5. Phosphopantothenate-Cysteine Ligase (PPNCL3), EC 6.3.2.-, 6.3.2.5
   D-4-Phosphopantothenate + ATP + L-cysteine → N-((R)-4-Phosphopantothenoyl)-L-cysteine + AMP + proton + Diphosphate  (cytosol)
   Genes: HMPREF9476_RS06740

6. Phosphopantothenoylcysteine Decarboxylase (PPCDC), EC 4.1.1.36
   N-((R)-4-Phosphopantothenoyl)-L-cysteine + proton → Carbon dioxide + Pantetheine 4-phosphate  (cytosol)
   Genes: 742739.3.1412.peg

7. Phosphopantetheine Adenylyltransferase (Ec 2.7.7.3) (PTPAT)
   ATP + proton + Pantetheine 4-phosphate → Dephospho-CoA + Diphosphate  (cytosol)
   Genes: 742739.3.1038_16.peg or 742739.3.1395_15.peg

8. Dephospho Coenzyme A Kinase (DPCOAK), EC 2.7.1.24
   ATP + Dephospho-CoA → ADP + Coenzyme A + proton  (cytosol)
   Genes: 742739.3.1657_12.peg

9. ATP:Pantothenate 4-Phosphotransferase (r0578), EC 2.7.1.33
   ATP + pantetheine ⇌ ADP + proton + Pantetheine 4-phosphate  (cytosol)
   Genes: 742739.3.2522_9.peg

10. (R)-4-Phosphopantothenate:L-Cysteine Ligase Ec:6.3.2.5 (r0671)
   D-4-Phosphopantothenate + CTP + L-cysteine → N-((R)-4-Phosphopantothenoyl)-L-cysteine + CMP + proton + Diphosphate  (cytosol)
   Genes: 742739.3.1412.peg